L-arginine biosynthesis in Buphagus erythrorhynchus

Class: Amino-acid biosynthesis. Proteins placed by automatic annotation (unreviewed entries).

Other members. Genes: Ass1_0 (BUPERY_R12166, A0A7L3H7F4), Ass1_1 (BUPERY_R11699, A0A7L3HMX9)
